Organism: Methanobacterium paludis. Proteins placed by automatic annotation (unreviewed entries).

Sub-pathway: D-glyceraldehyde 3-phosphate from glycerone phosphate
Step 1 of 1: triose-phosphate isomerase (EC 5.3.1.1). Genes: tpiA (MSWAN_0227, F6D1Y4)
  D-glyceraldehyde 3-phosphate = dihydroxyacetone phosphate [RHEA:18585]

Sub-pathway: pyruvate from D-glyceraldehyde 3-phosphate
Step 1 of 5: glyceraldehyde-3-phosphate dehydrogenase (phosphorylating) (EC 1.2.1.12); glyceraldehyde-3-phosphate dehydrogenase (NAD(P)(+)) (phosphorylating) (EC 1.2.1.59). Genes: gap (MSWAN_0266, F6D223)
  D-glyceraldehyde 3-phosphate + phosphate + NAD(+) = (2R)-3-phospho-glyceroyl phosphate + NADH + H(+) [RHEA:10300]
  D-glyceraldehyde 3-phosphate + phosphate + NADP(+) = (2R)-3-phospho-glyceroyl phosphate + NADPH + H(+) [RHEA:10296]
Step 2 of 5: phosphoglycerate kinase (EC 2.7.2.3). Genes: pgk (MSWAN_0228, F6D1Y5)
  (2R)-3-phosphoglycerate + ATP = (2R)-3-phospho-glyceroyl phosphate + ADP [RHEA:14801]
Step 3 of 5: phosphoglycerate mutase (2,3-diphosphoglycerate-dependent) (EC 5.4.2.11); phosphoglycerate mutase (2,3-diphosphoglycerate-independent) (EC 5.4.2.12). Genes: apgM (MSWAN_0360, F6D340), apgM (MSWAN_1028, F6D3Q7)
  (2R)-2-phosphoglycerate = (2R)-3-phosphoglycerate [RHEA:15901]
Step 4 of 5: phosphopyruvate hydratase (EC 4.2.1.11). Genes: eno (MSWAN_1431, F6D7B1)
  (2R)-2-phosphoglycerate = phosphoenolpyruvate + H2O [RHEA:10164]

Pathway: glycolysis (carbohydrate degradation) in Methanobacterium paludis.
